Pathway: Butanoate metabolism - Pantoea allii
KEGG pathway palt00650
Organism: Pantoea allii (Prokaryotes > Bacteria > Enterobacteria > Pantoea)
The steps and any description are KEGG's general ones. This genome's genes are matched to them by orthology.
Only part of this genome's gene assignments is listed here.
Class: Metabolism > Carbohydrate metabolism

## Reactions
- 4-Aminobutanoate <=> Succinate semialdehyde. 4-Aminobutanoate + 2-Oxoglutarate <=> Succinate semialdehyde + L-Glutamate (R01648, EC 2.6.1.19). Catalysed by 4-aminobutyrate aminotransferase / (S)-3-amino-2-methylpropionate transaminase / 5-aminovalerate transaminase: gabT (ACRPH8_08380).
- Pyruvate => Acetyl-CoA. Acetyl-CoA + Formate <=> CoA + Pyruvate (R00212, EC 2.3.1.54). Catalysed by formate C-acetyltransferase: pflB (ACRPH8_14985).
- Pyruvate => (S)-2-Acetolactate. (S)-2-Acetolactate + CO2 <=> 2 Pyruvate (R00226, EC 2.2.1.6). Catalysed by acetolactate synthase I/III small subunit: ilvN (ACRPH8_18420); acetolactate synthase II small subunit: ilvM (ACRPH8_01065).
- Butanal => Butanoyl-CoA. Butanal + CoA + NAD+ <=> Butanoyl-CoA + NADH + H+ (R01172, EC 1.2.1.10). Catalysed by acetaldehyde dehydrogenase / alcohol dehydrogenase: adhE (ACRPH8_10050).
- Crotonoyl-CoA <=> (S)-3-Hydroxybutanoyl-CoA. (S)-3-Hydroxybutanoyl-CoA <=> Crotonoyl-CoA + H2O (R03026, EC 4.2.1.17). Catalysed by 3-hydroxyacyl-CoA dehydrogenase / enoyl-CoA hydratase / 3-hydroxybutyryl-CoA epimerase: fadJ (ACRPH8_06995); 3-hydroxyacyl-CoA dehydrogenase / enoyl-CoA hydratase / 3-hydroxybutyryl-CoA epimerase / enoyl-CoA isomerase: fadB (ACRPH8_20985).
- (S)-3-Hydroxybutanoyl-CoA <=> Acetoacetyl-CoA. (S)-3-Hydroxybutanoyl-CoA + NAD+ <=> Acetoacetyl-CoA + NADH + H+ (R01975, EC 1.1.1.35). Catalysed by 3-hydroxyacyl-CoA dehydrogenase / enoyl-CoA hydratase / 3-hydroxybutyryl-CoA epimerase: fadJ; 3-hydroxyacyl-CoA dehydrogenase / enoyl-CoA hydratase / 3-hydroxybutyryl-CoA epimerase / enoyl-CoA isomerase: fadB.
- (S)-3-Hydroxybutanoyl-CoA <=> (R)-3-Hydroxybutanoyl-CoA (R03276, EC 5.1.2.3). Catalysed by 3-hydroxyacyl-CoA dehydrogenase / enoyl-CoA hydratase / 3-hydroxybutyryl-CoA epimerase: fadJ; 3-hydroxyacyl-CoA dehydrogenase / enoyl-CoA hydratase / 3-hydroxybutyryl-CoA epimerase / enoyl-CoA isomerase: fadB.
- 4-Hydroxybutanoic acid <=> Succinate semialdehyde. 4-Hydroxybutanoic acid + NAD+ <=> Succinate semialdehyde + NADH + H+ (R01644, EC 1.1.1.61). Catalysed by 4-hydroxybutyrate dehydrogenase / sulfolactaldehyde 3-reductase: yihU (ACRPH8_02820).
